Organism: Brachyspira intermedia PWS/A. Proteins placed by automatic annotation (unreviewed entries).

Sub-pathway: FMN from riboflavin (ATP route)
Step 1 of 1: riboflavin kinase (EC 2.7.1.26); FAD synthase (EC 2.7.7.2). Genes: ribF (Bint_2118, G0ELF6)
  riboflavin + ATP = FMN + ADP + H(+) [RHEA:14357]
  FMN + ATP + H(+) = FAD + diphosphate [RHEA:17237]

Pathway: FMN biosynthesis (cofactor biosynthesis) in Brachyspira intermedia PWS/A.
